# Terpenoid backbone biosynthesis - Raoultibacter timonensis
KEGG pathway rts00900
Organism: Raoultibacter timonensis (Prokaryotes > Bacteria > Actinomycetota > Raoultibacter)
The steps and any description are KEGG's general ones. This genome's genes are matched to them by orthology.
Class: Metabolism > Metabolism of terpenoids and polyketides

## C5 isoprenoid biosynthesis, non-mevalonate pathway (module M00096, partly present)
1) D-Glyceraldehyde 3-phosphate + Pyruvate <=> 1-Deoxy-D-xylulose 5-phosphate. Pyruvate + D-Glyceraldehyde 3-phosphate <=> 1-Deoxy-D-xylulose 5-phosphate + CO2 (R05636, EC 2.2.1.7). Catalysed by 1-deoxy-D-xylulose-5-phosphate synthase: dxs1 (CE91St31_27080).
2) 1-Deoxy-D-xylulose 5-phosphate => 2-C-Methyl-D-erythritol 4-phosphate. 2-C-Methyl-D-erythritol 4-phosphate + NADP+ <=> 1-Deoxy-D-xylulose 5-phosphate + NADPH + H+ (R05688, EC 1.1.1.267). Catalysed by 1-deoxy-D-xylulose-5-phosphate reductoisomerase: dxr (CE91St31_08640).
3) 2-C-Methyl-D-erythritol 4-phosphate => 4-(Cytidine 5'-diphospho)-2-C-methyl-D-erythritol. 2-C-Methyl-D-erythritol 4-phosphate + CTP <=> 4-(Cytidine 5'-diphospho)-2-C-methyl-D-erythritol + Diphosphate (R05633, EC 2.7.7.60). Catalysed by 2-C-methyl-D-erythritol 4-phosphate cytidylyltransferase: ispD (CE91St31_09650).
4) 4-(Cytidine 5'-diphospho)-2-C-methyl-D-erythritol => 2-Phospho-4-(cytidine 5'-diphospho)-2-C-methyl-D-erythritol. 4-(Cytidine 5'-diphospho)-2-C-methyl-D-erythritol + ATP <=> 2-Phospho-4-(cytidine 5'-diphospho)-2-C-methyl-D-erythritol + ADP (R05634, EC 2.7.1.148). Catalysed by 4-diphosphocytidyl-2-C-methyl-D-erythritol kinase: CE91St31_03060.
5) 2-Phospho-4-(cytidine 5'-diphospho)-2-C-methyl-D-erythritol => 2-C-Methyl-D-erythritol 2,4-cyclodiphosphate. 2-Phospho-4-(cytidine 5'-diphospho)-2-C-methyl-D-erythritol <=> 2-C-Methyl-D-erythritol 2,4-cyclodiphosphate + CMP (R05637, EC 4.6.1.12). Catalysed by 2-C-methyl-D-erythritol 2,4-cyclodiphosphate synthase: CE91St31_09660.
6) 2-C-Methyl-D-erythritol 2,4-cyclodiphosphate => 1-Hydroxy-2-methyl-2-butenyl 4-diphosphate. 2-C-Methyl-D-erythritol 2,4-cyclodiphosphate + 2 Reduced ferredoxin <=> 1-Hydroxy-2-methyl-2-butenyl 4-diphosphate + H2O + 2 Oxidized ferredoxin (R08689, EC 1.17.7.1). Catalysed by (E)-4-hydroxy-3-methylbut-2-enyl-diphosphate synthase: ispG (CE91St31_08670). Alternatively: 1-Hydroxy-2-methyl-2-butenyl 4-diphosphate + H2O + Oxidized flavodoxin <=> 2-C-Methyl-D-erythritol 2,4-cyclodiphosphate + Reduced flavodoxin (R10859, EC 1.17.7.3). Catalysed by (E)-4-hydroxy-3-methylbut-2-enyl-diphosphate synthase: ispG.
7) 1-Hydroxy-2-methyl-2-butenyl 4-diphosphate => Isopentenyl diphosphate. 1-Hydroxy-2-methyl-2-butenyl 4-diphosphate + 2 Reduced ferredoxin + 2 H+ <=> Isopentenyl diphosphate + 2 Oxidized ferredoxin + H2O (R05884, EC 1.17.7.4). Catalysed by 4-hydroxy-3-methylbut-2-en-1-yl diphosphate reductase: ispH (CE91St31_15340).
8) Isopentenyl diphosphate <=> Dimethylallyl diphosphate. Reaction R01123. No gene is listed for this step.

## C10-C20 isoprenoid biosynthesis, bacteria (module M00364, partly present)
1) Dimethylallyl diphosphate + Isopentenyl diphosphate => Geranyl diphosphate. Dimethylallyl diphosphate + Isopentenyl diphosphate <=> Diphosphate + Geranyl diphosphate (R01658, EC 2.5.1.1). Catalysed by geranylgeranyl diphosphate synthase, type I: CE91St31_08180.
2) Geranyl diphosphate + Isopentenyl diphosphate => trans,trans-Farnesyl diphosphate. Geranyl diphosphate + Isopentenyl diphosphate <=> Diphosphate + trans,trans-Farnesyl diphosphate (R02003, EC 2.5.1.10). Catalysed by geranylgeranyl diphosphate synthase, type I: CE91St31_08180.
3) trans,trans-Farnesyl diphosphate + Isopentenyl diphosphate => Geranylgeranyl diphosphate. trans,trans-Farnesyl diphosphate + Isopentenyl diphosphate <=> Diphosphate + Geranylgeranyl diphosphate (R02061, EC 2.5.1.29). Catalysed by geranylgeranyl diphosphate synthase, type I: CE91St31_08180.

## Further reactions
1-Hydroxy-2-methyl-2-butenyl 4-diphosphate => Dimethylallyl diphosphate. Dimethylallyl diphosphate + 2 Oxidized ferredoxin + H2O <=> 1-Hydroxy-2-methyl-2-butenyl 4-diphosphate + 2 Reduced ferredoxin + 2 H+ (R08210, EC 1.17.7.4). Catalysed by 4-hydroxy-3-methylbut-2-en-1-yl diphosphate reductase: ispH.
trans,trans-Farnesyl diphosphate => di-trans,poly-cis-Undecaprenyl diphosphate. trans,trans-Farnesyl diphosphate + 8 Isopentenyl diphosphate <=> di-trans,poly-cis-Undecaprenyl diphosphate + 8 Diphosphate (R06447, EC 2.5.1.31). Catalysed by undecaprenyl diphosphate synthase: uppS (CE91St31_08620).
